Oxidative Phosphorylation in Paraglaciecola psychrophila 170
Subsystem of EMBL GEMs Paraglaciecola psychrophila 170, a genome-scale metabolic model of Paraglaciecola psychrophila 170. It holds 26 reactions and 42 genes.
The model file names no subsystems; reactions are grouped by the subsystem or pathway that their identifiers have in BiGG, VMH, KEGG or MetaCyc, so a group may be only a fragment of its pathway.

1. ATP synthase (four protons for one ATP) (periplasm) (ATPS4rpp), EC 3.6.3.14
   ADP [cytosol] + Phosphate [cytosol] + 4 H+ [periplasm] → ATP [cytosol] + 3 H+ [cytosol] + H2O [cytosol]
   Genes: (WP_007634674.1 and WP_007634675.1 and WP_007634677.1 and WP_007634680.1 and WP_007634682.1 and WP_007634684.1 and WP_007634685.1 and WP_007634686.1) or (WP_007634674.1 and WP_007634675.1 and WP_007634677.1 and WP_007634680.1 and WP_007634682.1 and WP_007634684.1 and WP_007634685.1 and WP_007634686.1 and WP_007634687.1)

2. Cytochrome oxidase bd (ubiquinol-8: 2 protons) (periplasm) (CYTBDpp)
   2 H+ [cytosol] + 0.5 O2 [cytosol] + Ubiquinol-8 [cytosol] → H2O [cytosol] + Ubiquinone-8 [cytosol] + 2 H+ [periplasm]
   Genes: WP_007643094.1 and WP_007643096.1

3. Cytochrome oxidase bo3 (ubiquinol-8: 4 protons) (periplasm) (CYTBO3_4pp)
   4 H+ [cytosol] + 0.5 O2 [cytosol] + Ubiquinol-8 [cytosol] → H2O [cytosol] + Ubiquinone-8 [cytosol] + 4 H+ [periplasm]
   Genes: WP_007638889.1 and WP_007638890.1 and WP_007638891.1 and WP_007638892.1

4. Formate dehydrogenase (quinone-8: 2 protons) (FDH2), EC 1.2.2.1
   Formate [cytosol] + 3 H+ [cytosol] + Ubiquinone-8 [cytosol] → CO2 [cytosol] + Ubiquinol-8 [cytosol] + 2 H+ [extracellular space]
   Genes: WP_007635431.1

5. Glycerol-3-phosphate dehydrogenase (ubiquinone-8) (G3PD5)
   Glycerol 3-phosphate + Ubiquinone-8 → Dihydroxyacetone phosphate + Ubiquinol-8  (cytosol)
   Genes: WP_007636830.1

6. Glycerol-3-phosphate dehydrogenase (menaquinone-8) (G3PD6)
   Glycerol 3-phosphate + Menaquinone 8 → Dihydroxyacetone phosphate + Menaquinol 8  (cytosol)
   Genes: WP_007636830.1

7. Glucose dehydrogenase (ubiquinone-8 as acceptor) (periplasm) (GLCDpp)
   Ubiquinone-8 [cytosol] + D-Glucose [periplasm] + H2O [periplasm] → Ubiquinol-8 [cytosol] + D-Gluconate [periplasm] + H+ [periplasm]
   Genes: WP_015430247.1

8. L-Lactate dehydrogenase (ubiquinone) (L_LACD2), EC 1.1.2.3
   L-Lactate + Ubiquinone-8 → Pyruvate + Ubiquinol-8  (cytosol)
   Genes: WP_007638445.1 or WP_007638514.1

9. L-Lactate dehydrogenase (menaquinone) (L_LACD3), EC 1.1.2.3
   L-Lactate + Menaquinone 8 → Menaquinol 8 + Pyruvate  (cytosol)
   Genes: WP_007638445.1 or WP_007638514.1

10. NADH dehydrogenase (menaquinone-8 & 0 protons) (NADH10)
   H+ + Menaquinone 8 + NADH → Menaquinol 8 + NAD+  (cytosol)
   Genes: WP_007635632.1 or WP_034899105.1

11. NADH dehydrogenase (ubiquinone-8 ) (NADH5)
   H+ + NADH + Ubiquinone-8 → NAD+ + Ubiquinol-8  (cytosol)
   Genes: WP_007635632.1 or WP_007639761.1

12. NADPH Quinone Reductase (Ubiquinone-8) (NADPHQR2)
   H+ + NADPH + Ubiquinone-8 → NADP+ + Ubiquinol-8  (cytosol)
   Genes: WP_007635729.1

13. NADPH Quinone Reductase (Menaquinone-8) (NADPHQR3)
   H+ + Menaquinone 8 + NADPH → Menaquinol 8 + NADP+  (cytosol)
   Genes: WP_034899105.1

14. NAD transhydrogenase (NADTRHD), EC 1.6.1.3
   NAD+ + NADPH → NADH + NADP+  (cytosol)
   Genes: WP_007636371.1 and WP_007636375.1

15. Nitrite Reductase (NADH) (NTRIR2x), EC 1.7.1.4
   5 H+ + 3 NADH + Nitrite → 2 H2O + 3 NAD+ + Ammonium  (cytosol)
   Genes: WP_007638088.1 and WP_007638089.1

16. QRr
   H+ + NADPH + Ubiquinone → NADP+ + Ubiquinol  (cytosol)
   Genes: WP_007635517.1

17. Succinate dehyrdogenase (SUCD4)
   FADH2 + Ubiquinone-8 → FAD + Ubiquinol-8  (cytosol)
   Genes: WP_007638301.1 and WP_007638303.1 and WP_007638304.1 and WP_007638305.1

18. Succinate dehydrogenase (irreversible) (SUCDi)
   Ubiquinone-8 + Succinate → Fumarate + Ubiquinol-8  (cytosol)
   Genes: WP_007638301.1 and WP_007638303.1 and WP_007638304.1 and WP_007638305.1

19. NAD(P) transhydrogenase (THD2), EC 1.6.1.1
   NADH [cytosol] + NADP+ [cytosol] + 2 H+ [extracellular space] → 2 H+ [cytosol] + NAD+ [cytosol] + NADPH [cytosol]
   Genes: WP_007636371.1 and WP_007636375.1

20. NAD(P) transhydrogenase (periplasm) (THD2pp), EC 1.6.1.1
   NADH [cytosol] + NADP+ [cytosol] + 2 H+ [periplasm] → 2 H+ [cytosol] + NAD+ [cytosol] + NADPH [cytosol]
   Genes: WP_007636371.1 and WP_007636375.1

21. Thioredoxin reductase (NADPH) (TRDR), EC 1.8.1.9
   H+ + NADPH + Oxidized thioredoxin → NADP+ + Reduced thioredoxin  (cytosol)
   Genes: WP_007636213.1 or WP_034900136.1

22. CYO1b
   0.5 O2 + 2 Ferrocytochrome c C42H53FeN8O6S2 → H2O + 2 Ferricytochrome c  (cytosol)
   Genes: WP_007637022.1 and WP_007637024.1 and WP_007637027.1 and WP_007642183.1

23. CYO1 KT (CYO1_KT)
   2 H+ [cytosol] + Ubiquinol-8 [cytosol] + 2 Ferricytochrome c [cytosol] → Ubiquinone-8 [cytosol] + 2 H+ [periplasm] + 2 Ferrocytochrome c C42H53FeN8O6S2 [cytosol]
   Genes: WP_007639883.1 and WP_007639885.1 and WP_007639887.1

24. Glycerol-3-phosphate dehydrogenase (demethylmenaquinone-8) (G3PD7), EC 1.1.99.5
   2-Demethylmenaquinone 8 + Glycerol 3-phosphate → 2-Demethylmenaquinol 8 + Dihydroxyacetone phosphate  (cytosol)
   Genes: WP_007636830.1

25. Trimethylamine N-oxide reductase (demethylmenaquinol 8) (TMAOR2e)
   2-Demethylmenaquinol 8 [cytosol] + H+ [extracellular space] + Trimethylamine N-oxide [extracellular space] → 2-Demethylmenaquinone 8 [cytosol] + H2O [extracellular space] + Trimethylamine [extracellular space]

26. NADH dehydrogenase (demethylmenaquinone-8 & 0 protons) (NADH9)
   2-Demethylmenaquinone 8 + H+ + NADH → 2-Demethylmenaquinol 8 + NAD+  (cytosol)
   Genes: WP_007635632.1